Pathway: Carbon fixation in photosynthetic organisms - Advenella alkanexedens
KEGG pathway aaln00710
Organism: Advenella alkanexedens (Prokaryotes > Bacteria > Betaproteobacteria > Advenella)
The steps and any description are KEGG's general ones. This genome's genes are matched to them by orthology.
Class: Metabolism > Energy metabolism

[CAM (Crassulacean acid metabolism), dark (module M00168, complete in this genome)]
Step 1: Phosphoenolpyruvate + CO2 => Oxaloacetate. Orthophosphate + Oxaloacetate <=> H2O + Phosphoenolpyruvate + CO2 (R00345, EC 4.1.1.31). Catalysed by phosphoenolpyruvate carboxylase: ppc (Q3V95_03435).
Step 2: Oxaloacetate => (S)-Malate. (S)-Malate + NAD+ <=> Oxaloacetate + NADH + H+ (R00342, EC 1.1.1.37). Catalysed by malate dehydrogenase: Q3V95_05985.

[Reductive pentose phosphate cycle (Calvin cycle) (module M00165, partly present)]
Step 1: CO2 + D-Ribulose 1,5-bisphosphate => 3-Phospho-D-glycerate. Reaction R00024. No gene is listed for this step.
Step 2: 3-Phospho-D-glycerate => 3-Phospho-D-glyceroyl phosphate. ATP + 3-Phospho-D-glycerate <=> ADP + 3-Phospho-D-glyceroyl phosphate (R01512, EC 2.7.2.3). Catalysed by phosphoglycerate kinase: Q3V95_12835.
Step 3: 3-Phospho-D-glyceroyl phosphate => D-Glyceraldehyde 3-phosphate. D-Glyceraldehyde 3-phosphate + Orthophosphate + NAD+ <=> 3-Phospho-D-glyceroyl phosphate + NADH + H+ (R01061, EC 1.2.1.12). Catalysed by glyceraldehyde 3-phosphate dehydrogenase (phosphorylating): gap (Q3V95_12840).
Step 4: D-Glyceraldehyde 3-phosphate <=> Glycerone phosphate (R01015, EC 5.3.1.1). Catalysed by triosephosphate isomerase (TIM): tpiA (Q3V95_05505).
Step 5: D-Glyceraldehyde 3-phosphate + Glycerone phosphate => D-Fructose 1,6-bisphosphate. D-Fructose 1,6-bisphosphate <=> Glycerone phosphate + D-Glyceraldehyde 3-phosphate (R01068, EC 4.1.2.13). Catalysed by fructose-bisphosphate aldolase, class II: fba (Q3V95_12790).
Step 6: D-Fructose 1,6-bisphosphate => D-Fructose 6-phosphate. D-Fructose 1,6-bisphosphate + H2O <=> D-Fructose 6-phosphate + Orthophosphate (R00762, EC 3.1.3.11). Catalysed by fructose-1,6-bisphosphatase I: Q3V95_11085.
Step 7: D-Fructose 6-phosphate + D-Glyceraldehyde 3-phosphate <=> D-Erythrose 4-phosphate + D-Xylulose 5-phosphate (R01067, EC 2.2.1.1). Catalysed by transketolase: tkt (Q3V95_12845).
Step 8: D-Erythrose 4-phosphate + Glycerone phosphate => Sedoheptulose 1,7-bisphosphate. Sedoheptulose 1,7-bisphosphate <=> Glycerone phosphate + D-Erythrose 4-phosphate (R01829, EC 4.1.2.13). Catalysed by fructose-bisphosphate aldolase, class II: fba.
Step 9: From the product of step 7: D-Erythrose 4-phosphate + D-Fructose 6-phosphate => Sedoheptulose 7-phosphate + D-Glyceraldehyde 3-phosphate. Sedoheptulose 7-phosphate + D-Glyceraldehyde 3-phosphate <=> D-Erythrose 4-phosphate + D-Fructose 6-phosphate (R08575, EC 2.2.1.2). Catalysed by transaldolase: tal (Q3V95_05330).
Step 10: From the product of step 8: Sedoheptulose 1,7-bisphosphate => Sedoheptulose 7-phosphate. Reaction R01845. No gene is listed for this step.
Step 11: Sedoheptulose 7-phosphate + D-Glyceraldehyde 3-phosphate <=> D-Ribose 5-phosphate + D-Xylulose 5-phosphate (R01641, EC 2.2.1.1). Catalysed by transketolase: tkt.
Step 12: D-Ribose 5-phosphate <=> D-Ribulose 5-phosphate (R01056, EC 5.3.1.6). Catalysed by ribose 5-phosphate isomerase A: rpiA (Q3V95_06670).
Step 13: From the product of step 11: D-Xylulose 5-phosphate => D-Ribulose 5-phosphate. D-Ribulose 5-phosphate <=> D-Xylulose 5-phosphate (R01529, EC 5.1.3.1). Catalysed by ribulose-phosphate 3-epimerase: rpe (Q3V95_13805).
Step 14: D-Ribulose 5-phosphate => D-Ribulose 1,5-bisphosphate. Reaction R01523. No gene is listed for this step.

[Further reactions]
  (S)-Malate <=> Pyruvate + CO2. (S)-Malate + NADP+ <=> Pyruvate + CO2 + NADPH + H+ (R00216, EC 1.1.1.40). Catalysed by malate dehydrogenase (oxaloacetate-decarboxylating)(NADP+): Q3V95_12865, Q3V95_06030.

[Modules complete in this genome]
  CAM (Crassulacean acid metabolism), dark (M00168)
